Mitochondrial pyruvate metabolism

Organism: Lactuca sativa
Source: Plant Reactome R-LSA-1119351; GO: pyruvate catabolic process (GO:0042867)

Inferred computationally, by protein orthology, from the curated rice pathway; names of forms and residue numbers follow that pathway's proteins.

Parent pathway: Generation of precursor metabolites and energy

Steps:

(1) pyruvate + CoA-SH + NAD+ => acetyl-CoA + CO2 + NADH + H+
Reaction: PYR + CoA-SH + NAD+ -> Ac-CoA + CO2 + NADH + H+
Takes place in: mitochondrial matrix
Catalyst: PDH complex, obsolete pyruvate dehydrogenase activity
Where:
  PYR = pyruvate
  CoA-SH = coenzyme A(4-)
  Ac-CoA = acetyl-CoA(4-)
  PDH complex = complex of 12 LPD E3:FAD complex, 20 PDH E1 heterotetramer, 20 PDH E2 trimer
  LPD E3:FAD complex = complex of FAD, Homologues of LPDE3-1 (LOC_OS01G22520.1)
  Homologues of LPDE3-1 (LOC_OS01G22520.1) = any of LPDE3-1 (LOC_OS01G22520.1) (gene-LSAT_1X40281), LPDE3-1 (LOC_OS01G22520.1) (gene-LSAT_6X69280)
  PDH E1 heterotetramer = complex of 2 Ghost homologue of PDHE1A, 2 Ghost homologue of PDHE1B, 2 FAD
  PDH E2 trimer = complex of 3 Ghost homologue of PDHE2
Leads on, in another pathway, to: oxaloacetate + acetyl-CoA + H2O => citrate + CoA-SH (in TCA cycle (plant))

Participating genes (2): gene-LSAT_1X40281, gene-LSAT_6X69280